Tricarboxylic acid cycle in Heyndrickxia shackletonii

Class: Carbohydrate metabolism. Proteins placed by automatic annotation (unreviewed entries).

Sub-pathway: (S)-malate from fumarate
Step 1 of 1: fumarate hydratase (EC 4.2.1.2). Genes: fumC (AN964_17355, A0A0Q3WZL1)
  (S)-malate = fumarate + H2O [RHEA:12460]

Sub-pathway: oxaloacetate from (S)-malate (quinone route)
Step 1 of 1: malate dehydrogenase (quinone) (EC 1.1.5.4). Genes: mqo (AN964_20055, A0A0Q3TB27)
  (S)-malate + a quinone = a quinol + oxaloacetate [RHEA:46012]

Sub-pathway: isocitrate from oxaloacetate
Step 1 of 2: citrate synthase (unknown stereospecificity) (EC 2.3.3.16); citrate (Si)-synthase (EC 2.3.3.1). Genes: AN964_02090 (A0A0Q3TFP8), AN964_07320 (A0A0Q3TH50)
  oxaloacetate + acetyl-CoA + H2O = citrate + CoA + H(+) [RHEA:16845]
Step 2 of 2: aconitate hydratase (EC 4.2.1.3). Genes: AN964_24435 (A0A0Q3WRW9), AN964_11085 (A0A0Q3WWX7)
  citrate = D-threo-isocitrate [RHEA:10336]

Sub-pathway: succinate from succinyl-CoA (ligase route)
Step 1 of 1: succinate--CoA ligase (ADP-forming) (EC 6.2.1.5); succinate--CoA ligase (GDP-forming) (EC 6.2.1.4). Genes: sucC (AN964_14820, A0A0Q3WX13), sucD (AN964_14815, A0A0Q3WZ65)
  succinate + ATP + CoA = succinyl-CoA + ADP + phosphate [RHEA:17661]
  GTP + succinate + CoA = succinyl-CoA + GDP + phosphate [RHEA:22120]
